5-phospho-alpha-D-ribose 1-diphosphate biosynthesis in Streptomyces indicus

Class: Metabolic intermediate biosynthesis. Proteins placed by automatic annotation (unreviewed entries).

Sub-pathway: 5-phospho-alpha-D-ribose 1-diphosphate from D-ribose 5-phosphate (route I)
Step 1 of 1: ribose-phosphate diphosphokinase (EC 2.7.6.1). Genes: prs (SAMN05421806_11751, A0A1G9GW34)
  D-ribose 5-phosphate + ATP = 5-phospho-alpha-D-ribose 1-diphosphate + AMP + H(+) [RHEA:15609]
